Organism: Nakamurella multipartita DSM 44233. Proteins placed by automatic annotation (unreviewed entries).

Member: glutamate--cysteine ligase (EC 6.3.2.2). Genes: egtA (Namu_1082, C8XBM8)
  L-cysteine + L-glutamate + ATP = gamma-L-glutamyl-L-cysteine + ADP + phosphate + H(+) [RHEA:13285]
Member: L-histidine N(alpha)-methyltransferase (EC 2.1.1.44). Genes: egtD (Namu_1079, C8XBM5)
  L-histidine + 3 S-adenosyl-L-methionine = hercynine + 3 S-adenosyl-L-homocysteine + 3 H(+) [RHEA:38471]
Member: gamma-glutamyl hercynylcysteine S-oxide synthase (EC 1.14.99.50). Genes: egtB (Namu_1081, C8XBM7)
  gamma-L-glutamyl-L-cysteine + hercynine + O2 = gamma-L-glutamyl-hercynylcysteine S-oxide + H2O [RHEA:42672]
Member: gamma-glutamyl hercynylcysteine S-oxide hydrolase (EC 3.5.1.118). Genes: egtC (Namu_1080, C8XBM6)
  gamma-L-glutamyl-hercynylcysteine S-oxide + H2O = S-(hercyn-2-yl)-L-cysteine S-oxide + L-glutamate [RHEA:42684]

Pathway: ergothioneine biosynthesis (amino-acid biosynthesis) in Nakamurella multipartita DSM 44233.
